Ubiquinone biosynthesis in Saimiri boliviensis boliviensis

Class: Cofactor biosynthesis. Proteins placed by automatic annotation (unreviewed entries).

Member: 4-hydroxybenzoate polyprenyltransferase (EC 2.5.1.39). Genes: COQ2 (A0A2K6TCR0)
  an all-trans-polyprenyl diphosphate + 4-hydroxybenzoate = a 4-hydroxy-3-(all-trans-polyprenyl)benzoate + diphosphate [RHEA:44504]
  all-trans-decaprenyl diphosphate + 4-hydroxybenzoate = 4-hydroxy-3-(all-trans-decaprenyl)benzoate + diphosphate [RHEA:44564]
  all-trans-nonaprenyl diphosphate + 4-hydroxybenzoate = 4-hydroxy-3-(all-trans-nonaprenyl)benzoate + diphosphate [RHEA:17709]
Member: 4-hydroxybenzoate polyprenyltransferase (EC 2.5.1.39). Genes: ENSSBOG00000030796.1 (A0A2K6UAD7)
  all-trans-decaprenyl diphosphate + 4-hydroxybenzoate = 4-hydroxy-3-(all-trans-decaprenyl)benzoate + diphosphate [RHEA:44564]
  menadiol + (2E,6E,10E)-geranylgeranyl diphosphate = menaquinol-4 + diphosphate [RHEA:74083]
Member: 3-demethoxyubiquinol 3-hydroxylase (EC 1.14.99.60). Genes: COQ7 (A0A2K6S7M0)
  a 5-methoxy-2-methyl-3-(all-trans-polyprenyl)benzene-1,4-diol + AH2 + O2 = a 3-demethylubiquinol + A + H2O [RHEA:50908]
Member: 4-hydroxy-3-polyprenylbenzoate 5-hydroxylase (EC 1.14.15.45); 2-methoxy-6-polyprenylphenol 4-hydroxylase (EC 1.14.15.46). Genes: COQ6 (A0A2K6TYI8)
  4-hydroxy-3-(all-trans-decaprenyl)benzoate + 2 reduced [2Fe-2S]-[ferredoxin] + O2 + 2 H(+) = 3,4-dihydroxy-5-(all-trans-decaprenyl)benzoate + 2 oxidized [2Fe-2S]-[ferredoxin] + H2O [RHEA:81259]
  2-methoxy-6-(all-trans-decaprenyl)phenol + 2 reduced [2Fe-2S]-[ferredoxin] + O2 + 2 H(+) = 2-methoxy-6-(all-trans-decaprenyl)benzene-1,4-diol + 2 oxidized [2Fe-2S]-[ferredoxin] + H2O [RHEA:81295]
Member: 4-hydroxy-3-methoxy-5-polyprenylbenzoate decarboxylase (EC 4.1.1.130). Genes: COQ4 (A0A2K6TNS6)
  4-hydroxy-3-methoxy-5-(all-trans-decaprenyl)benzoate + H(+) = 2-methoxy-6-(all-trans-decaprenyl)phenol + CO2 [RHEA:81275]
Member: 2-methoxy-6-polyprenylphenol 4-hydroxylase (EC 1.14.15.46); 4-hydroxy-3-polyprenylbenzoate 5-hydroxylase (EC 1.14.15.45). Genes: COQ6 (A0A2K6TYE5)
  2-methoxy-6-(all-trans-decaprenyl)phenol + 2 reduced [2Fe-2S]-[ferredoxin] + O2 + 2 H(+) = 2-methoxy-6-(all-trans-decaprenyl)benzene-1,4-diol + 2 oxidized [2Fe-2S]-[ferredoxin] + H2O [RHEA:81295]
  4-hydroxy-3-(all-trans-decaprenyl)benzoate + 2 reduced [2Fe-2S]-[ferredoxin] + O2 + 2 H(+) = 3,4-dihydroxy-5-(all-trans-decaprenyl)benzoate + 2 oxidized [2Fe-2S]-[ferredoxin] + H2O [RHEA:81259]
Other members. Genes: ENSSBOG00000030114.1 (A0A2K6U668), ENSSBOG00000030701.1 (A0A2K6U9T6)
